EMBL GEMs Brevibacillus choshinensis DSM 8552: Transport, Outer Membrane Porin
Organism: Brevibacillus choshinensis DSM 8552
89 reactions and 1 gene.
The model file names no subsystems; reactions are grouped by the subsystem or pathway that their identifiers have in BiGG, VMH, KEGG or MetaCyc, so a group may be only a fragment of its pathway.

- 2',3'-Cyclic AMP [extracellular space] <=> 2',3'-Cyclic AMP [periplasm]. 23cAMP transport via diffusion (extracellular to periplasm), no gene assigned.
- 2',3'-Cyclic CMP [extracellular space] <=> 2',3'-Cyclic CMP [periplasm]. 23cCMP transport via diffusion (extracellular to periplasm), no gene assigned.
- 2',3'-Cyclic GMP [extracellular space] <=> 2',3'-Cyclic GMP [periplasm]. 23cGMP transport via diffusion (extracellular to periplasm), no gene assigned.
- 2',3'-Cyclic UMP [extracellular space] <=> 2',3'-Cyclic UMP [periplasm]. 23cUMP transport via diffusion (extracellular to periplasm), no gene assigned.
- 3 Hydroxyphenylacetic acid [extracellular space] <=> 3 Hydroxyphenylacetic acid [periplasm]. 3 hydroxyphenylacetic acid transport via diffusion extracellular to periplasm, no gene assigned.
- L-alanine-D-glutamate-meso-2,6-diaminoheptanedioate-D-alanine [extracellular space] <=> L-alanine-D-glutamate-meso-2,6-diaminoheptanedioate-D-alanine [periplasm]. LalaDgluMdapDala (pentapeptide) transport via diffusion (extracellular to periplasm), no gene assigned.
- Acetoacetate [extracellular space] <=> Acetoacetate [periplasm]. Acetoacetate transport via diffusion (extracellular to periplasm), no gene assigned.
- N-Acetyl-D-glucosamine [extracellular space] <=> N-Acetyl-D-glucosamine [periplasm]. N-Acetyl-D-glucosamine transport via diffusion (extracellular to periplasm), no gene assigned.
- Acetate [extracellular space] <=> Acetate [periplasm]. Acetate transport via diffusion (extracellular to periplasm), encoded by WP_055747561.1.
- 2-Oxoglutarate [extracellular space] <=> 2-Oxoglutarate [periplasm]. Alpha-ketoglutarate transport via diffusion (extracellular to periplasm), no gene assigned.
- L-Alanine [extracellular space] <=> L-Alanine [periplasm]. L-alanine transport via diffusion (extracellular to periplasm), no gene assigned.
- Allantoin [extracellular space] <=> Allantoin [periplasm]. Allantoin transport via diffusion (extracellular to periplasm), no gene assigned.
- N-Acetyl-D-glucosamine(anhydrous)N-Acetylmuramic acid [extracellular space] <=> N-Acetyl-D-glucosamine(anhydrous)N-Acetylmuramic acid [periplasm]. GlcNAc-anhMurNAc transport via diffusion (extracellular to periplasm), no gene assigned.
- L-Aspartate [extracellular space] <=> L-Aspartate [periplasm]. L-aspartate transport via diffusion (extracellular to periplasm), no gene assigned.
- Beta-Alanine [extracellular space] <=> Beta-Alanine [periplasm]. Beta-alanine transport via diffusion (extracellular to periplasm), no gene assigned.
- Butanesulfonate [extracellular space] <=> Butanesulfonate [periplasm]. Butanesulfonate transport via diffusion (extracellular to periplasm), encoded by WP_055747561.1.
- Butyrate (n-C4:0) [extracellular space] <=> Butyrate (n-C4:0) [periplasm]. Butyrate transport via diffusion (extracellular to periplasm), encoded by WP_055747561.1.
- Calcium [extracellular space] <=> Calcium [periplasm]. Calcium (Ca+2) transport via diffusion (extracellular to periplasm) (EC 3.6.3.8), encoded by WP_055747561.1.
- Cadmium [extracellular space] <=> Cadmium [periplasm]. Cadmium (Cd+2) transport via diffusion (extracellular to periplasm), encoded by WP_055747561.1.
- Cys-Gly [extracellular space] <=> Cys-Gly [periplasm]. L-Cysteinylglycine transport via diffusion (extracellular to periplasm), no gene assigned.
- Chloride [extracellular space] <=> Chloride [periplasm]. Chloride (Cl-1) transport via diffusion (extracellular to periplasm), encoded by WP_055747561.1.
- CO2 [extracellular space] <=> CO2 [periplasm]. CO2 transport via diffusion (extracellular to periplasm), encoded by WP_055747561.1.
- Co2+ [extracellular space] <=> Co2+ [periplasm]. Cobalt (Co+2) transport via diffusion (extracellular to periplasm), encoded by WP_055747561.1.
- Cu2+ [extracellular space] <=> Cu2+ [periplasm]. Copper (Cu+2) transport via diffusion (extracellular to periplasm), encoded by WP_055747561.1.
- Cu+ [extracellular space] <=> Cu+ [periplasm]. Copper (Cu+1) transport via diffusion (extracellular to periplasm), encoded by WP_055747561.1.
- Decanoate (n-C10:0) [extracellular space] <=> Decanoate (n-C10:0) [periplasm]. Decanoate transport via diffusion (extracellular to periplasm), no gene assigned.
- 2-Dehydro-3-deoxy-D-gluconate [extracellular space] <=> 2-Dehydro-3-deoxy-D-gluconate [periplasm]. 2-dehydro-3-deoxy-D-gluconate transport via diffusion (extracellular to periplasm), no gene assigned.
- D-Serine [extracellular space] <=> D-Serine [periplasm]. D-serine transport via diffusion (extracellular to periplasm), no gene assigned.
- Ethanesulfonate [extracellular space] <=> Ethanesulfonate [periplasm]. Ethanesulfonate transport via diffusion (extracellular to periplasm), encoded by WP_055747561.1.
- Ethanol [extracellular space] <=> Ethanol [periplasm]. Ethanol transport via diffusion (extracellular to periplasm), encoded by WP_055747561.1.
- Fe2+ [extracellular space] <=> Fe2+ [periplasm]. Iron (II) transport via diffusion (extracellular to periplasm), encoded by WP_055747561.1.
- Fe3+ [extracellular space] <=> Fe3+ [periplasm]. Iron (III) transport via diffusion (extracellular to periplasm), encoded by WP_055747561.1.
- Formate [extracellular space] <=> Formate [periplasm]. Formate transport via diffusion (extracellular to periplasm), encoded by WP_055747561.1.
- Fumarate [extracellular space] <=> Fumarate [periplasm]. Fumarate transport via diffusion (extracellular to periplasm), no gene assigned.
- Sn-Glycero-3-phosphocholine [extracellular space] <=> Sn-Glycero-3-phosphocholine [periplasm]. Glycero-3-phosphocholine transport via diffusion (extracellular to periplasm), no gene assigned.
- Sn-Glycero-3-phosphoethanolamine [extracellular space] <=> Sn-Glycero-3-phosphoethanolamine [periplasm]. Glycero-3-phosphoethanolamine transport via diffusion (extracellular to periplasm), no gene assigned.
- Sn-Glycero-3-phospho-1-inositol [extracellular space] <=> Sn-Glycero-3-phospho-1-inositol [periplasm]. Glycero-3-phospho-1-inositol transport via diffusion (extracellular to periplasm), no gene assigned.
- Glycerophosphoserine [extracellular space] <=> Glycerophosphoserine [periplasm]. Glycerophosphserine transport via diffusion (extracellular to periplasm), no gene assigned.
- L-Galactonate [extracellular space] <=> L-Galactonate [periplasm]. L-galactonate transport via diffusion (extracellular to periplasm), no gene assigned.
- D-Galacturonate [extracellular space] <=> D-Galacturonate [periplasm]. D-galacturonate transport via diffusion (extracellular to periplasm), encoded by WP_055747561.1.
- D-Glucuronate [extracellular space] <=> D-Glucuronate [periplasm]. D-glucuronat transport via diffusion (extracellular to periplasm), encoded by WP_055747561.1.
- Glycerol 3-phosphate [extracellular space] <=> Glycerol 3-phosphate [periplasm]. Glycerol-3-phosphate transport via diffusion (extracellular to periplasm), no gene assigned.
- Glycerol [extracellular space] <=> Glycerol [periplasm]. Glycerol transport via diffusion (extracellular to periplasm), encoded by WP_055747561.1.
- Glycine [extracellular space] <=> Glycine [periplasm]. Glycine transport via diffusion (extracellular to periplasm), no gene assigned.
- Guanosine [extracellular space] <=> Guanosine [periplasm]. Guanosine transport via diffusion (extracellular to periplasm), no gene assigned.
- H2O [extracellular space] <=> H2O [periplasm]. H2O transport via diffusion (extracellular to periplasm), encoded by WP_055747561.1 (can also be spontaneous).
- Hydrogen sulfide [extracellular space] <=> Hydrogen sulfide [periplasm]. H2s transport via diffusion (extracellular to periplasm), no gene assigned.
- H2 [extracellular space] <=> H2 [periplasm]. Hydrogen transport via diffusion (extracellular to periplasm), encoded by WP_055747561.1.
- H+ [extracellular space] <=> H+ [periplasm]. Proton transport via diffusion (extracellular to periplasm), encoded by WP_055747561.1.
- Hypoxanthine [extracellular space] <=> Hypoxanthine [periplasm]. Hypoxanthine transport via diffusion (extracellular to periplasm), encoded by WP_055747561.1.
- L-Isoleucine [extracellular space] <=> L-Isoleucine [periplasm]. L-isoleucine transport via diffusion (extracellular to periplasm), encoded by WP_055747561.1.
- Isethionic acid [extracellular space] <=> Isethionic acid [periplasm]. Isethionate transport via diffusion (extracellular to periplasm), encoded by WP_055747561.1.
- Potassium [extracellular space] <=> Potassium [periplasm]. Potassium transport via diffusion (extracellular to periplasm), encoded by WP_055747561.1.
- L-Leucine [extracellular space] <=> L-Leucine [periplasm]. L-leucine transport via diffusion (extracellular to periplasm), encoded by WP_055747561.1.
- L-Lysine [extracellular space] <=> L-Lysine [periplasm]. L-lysine transport via diffusion (extracellular to periplasm), encoded by WP_055747561.1.
- D-Malate [extracellular space] <=> D-Malate [periplasm]. D-Malate transport via diffusion (extracellular to periplasm), no gene assigned.
- Melibiose [extracellular space] <=> Melibiose [periplasm]. Melibiose transport via diffusion (extracellular to periplasm), no gene assigned.
- Methanol [extracellular space] <=> Methanol [periplasm]. Methanol transport via diffusion (extracellular to periplasm), encoded by WP_055747561.1.
- Magnesium [extracellular space] <=> Magnesium [periplasm]. Magnesium (Mg+2) transport via diffusion (extracellular to periplasm), encoded by WP_055747561.1.
- Mn2+ [extracellular space] <=> Mn2+ [periplasm]. Manganese (Mn+2) transport via diffusion (extracellular to periplasm), encoded by WP_055747561.1.
- Molybdate [extracellular space] <=> Molybdate [periplasm]. Molybdate transport via diffusion (extracellular to periplasm), encoded by WP_055747561.1.
- Methanesulfonate [extracellular space] <=> Methanesulfonate [periplasm]. Methanesulfonate transport via diffusion (extracellular to periplasm), encoded by WP_055747561.1.
- Sodium [extracellular space] <=> Sodium [periplasm]. Sodium transport via diffusion (extracellular to periplasm), encoded by WP_055747561.1.
- Ammonium [extracellular space] <=> Ammonium [periplasm]. Ammonia transport via diffusion (extracellular to periplasm), encoded by WP_055747561.1 (can also be spontaneous).
- Nickel [extracellular space] <=> Nickel [periplasm]. Nickel transport via diffusion (extracellular to periplasm), encoded by WP_055747561.1.
- NMN [extracellular space] <=> NMN [periplasm]. NMN transport via diffusion (extracellular to periplasm), no gene assigned.
- Nitrite [extracellular space] <=> Nitrite [periplasm]. Nitrite transport via diffusion (extracellular to periplasm), encoded by WP_055747561.1.
- Nitrate [extracellular space] <=> Nitrate [periplasm]. Nitrate transport via diffusion (extracellular to periplasm), encoded by WP_055747561.1.
- Octanoate (n-C8:0) [extracellular space] <=> Octanoate (n-C8:0) [periplasm]. Octanoate transport via diffusion (extracellular to periplasm), no gene assigned.
- Orotate [extracellular space] <=> Orotate [periplasm]. Orotate transport via diffusion (extracellular to periplasm), no gene assigned.
- L-Phenylalanine [extracellular space] <=> L-Phenylalanine [periplasm]. L-phenylalanine transport via diffusion (extracellular to periplasm), no gene assigned.
- Phosphate [extracellular space] <=> Phosphate [periplasm]. Phosphate transport via diffusion (extracellular to periplasm), encoded by WP_055747561.1.
- Propionate (n-C3:0) [extracellular space] <=> Propionate (n-C3:0) [periplasm]. Propionate transport via diffusion, encoded by WP_055747561.1.
- L-Prolinylglycine [extracellular space] <=> L-Prolinylglycine [periplasm]. L-Prolinylglycine transport via diffusion (extracellular to periplasm), no gene assigned.
- Putrescine [extracellular space] <=> Putrescine [periplasm]. Putrescine transport via diffusion (extracellular to periplasm), no gene assigned.
- Pyruvate [extracellular space] <=> Pyruvate [periplasm]. Pyruvate transport via diffusion (extracellular to periplasm), encoded by WP_055747561.1.
- D-Ribose [extracellular space] <=> D-Ribose [periplasm]. Ribose transport via diffusion (extracellular to periplasm), no gene assigned.
- Shikimate [extracellular space] <=> Shikimate [periplasm]. Shikimate transport via diffusion (extracellular to periplasm), no gene assigned.
- Sulfite [extracellular space] <=> Sulfite [periplasm]. Sulfite transport via diffusion (extracellular to periplasm), encoded by WP_055747561.1.
- Sulfate [extracellular space] <=> Sulfate [periplasm]. Sulfate transport via diffusion (extracellular to periplasm), encoded by WP_055747561.1.
- Succinate [extracellular space] <=> Succinate [periplasm]. Succinate transport via diffusion (extracellular to periplasm), no gene assigned.
- Sulfoacetate [extracellular space] <=> Sulfoacetate [periplasm]. Sulfoaceate transport via diffusion (extracellular to periplasm), encoded by WP_055747561.1.
- Taurine [extracellular space] <=> Taurine [periplasm]. Taurine transport via diffusion (extracellular to periplasm), encoded by WP_055747561.1.
- L-Threonine [extracellular space] <=> L-Threonine [periplasm]. L-threonine transport via diffusion (extracellular to periplasm), no gene assigned.
- L-Tryptophan [extracellular space] <=> L-Tryptophan [periplasm]. L-tryptophan transport via diffusion (extracellular to periplasm), no gene assigned.
- Thiosulfate [extracellular space] <=> Thiosulfate [periplasm]. Thiosulfate transport via diffusion (extracellular to periplasm), encoded by WP_055747561.1.
- UMP [extracellular space] <=> UMP [periplasm]. UMP transport via diffusion (extracellular to periplasm), no gene assigned.
- L-Valine [extracellular space] <=> L-Valine [periplasm]. L-valine transport via diffusion (extracellular to periplasm), encoded by WP_055747561.1.
- Zinc [extracellular space] <=> Zinc [periplasm]. Zinc (Zn+2) transport via diffusion (extracellular to periplasm), encoded by WP_055747561.1.